A KEGG organism pathway
Organism: Planococcus liqunii (Prokaryotes > Bacteria > Bacilli > Planococcus)
Derived from the reference map by orthology, which does not show that the pathway is active here.
Only part of this genome's gene assignments is listed here.

Reactions
  2-Hydroxy-2,4-pentadienoate => 4-Hydroxy-2-oxopentanoate. 2-Hydroxy-2,4-pentadienoate + H2O <=> 4-Hydroxy-2-oxopentanoate (R02601, EC 4.2.1.80). Catalysed by 2-keto-4-pentenoate hydratase: QWY22_01965, QWY22_04075, QWY22_04080, QWY22_10475, QWY22_17940.
  4-Hydroxy-2-oxopentanoate => Acetaldehyde. Acetaldehyde + Pyruvate <=> 4-Hydroxy-2-oxopentanoate (R00750, EC 4.1.3.39). Catalysed by 4-hydroxy 2-oxovalerate aldolase: dmpG (QWY22_04070), dmpG (QWY22_10465), dmpG (QWY22_17950).
  Acetaldehyde <=> Acetyl-CoA. Acetaldehyde + CoA + NAD+ <=> Acetyl-CoA + NADH + H+ (R00228, EC 1.2.1.10). Catalysed by acetaldehyde dehydrogenase: QWY22_04065.
  2-(1,2-Epoxy-1,2-dihydrophenyl)acetyl-CoA <=> 2-Oxepin-2(3H)-ylideneacetyl-CoA (R09837, EC 5.3.3.18). Catalysed by 2-(1,2-epoxy-1,2-dihydrophenyl)acetyl-CoA isomerase: QWY22_05685, QWY22_05780.
  3-Oxo-5,6-dehydrosuberyl-CoA => 5-Carboxy-2-pentenoyl-CoA. 3-Oxo-5,6-dehydrosuberyl-CoA + CoA <=> 5-Carboxy-2-pentenoyl-CoA + Acetyl-CoA (R09839, EC 2.3.1.223). Catalysed by 2-(1,2-epoxy-1,2-dihydrophenyl)acetyl-CoA isomerase: QWY22_05685, QWY22_05780.
  (3S)-3-Hydroxyadipyl-CoA => 3-Oxoadipyl-CoA. (3S)-3-Hydroxyadipyl-CoA + NAD+ <=> 3-Oxoadipyl-CoA + NADH + H+ (R06941, EC 1.1.1.157). Catalysed by 3-hydroxybutyryl-CoA dehydrogenase: QWY22_01875, QWY22_04385, QWY22_15665.
  Phenylpyruvate <=> L-Phenylalanine. L-Phenylalanine + 2-Oxoglutarate <=> Phenylpyruvate + L-Glutamate (R00694, EC 2.6.1.1, 2.6.1.9). Catalysed by aspartate aminotransferase: QWY22_11785; histidinol-phosphate aminotransferase: hisC (QWY22_01340).
  D-Phenylalanine <=> Phenylpyruvate. D-Phenylalanine + 2-Oxoglutarate <=> Phenylpyruvate + D-Glutamate (R01582, EC 2.6.1.21). Catalysed by D-alanine transaminase: dat (QWY22_06885).
  2-Phenylacetamide => Phenylacetic acid. 2-Phenylacetamide + H2O <=> Phenylacetic acid + Ammonia (R02540, EC 3.5.1.4). Catalysed by amidase: QWY22_04330, QWY22_05180, QWY22_14735, QWY22_17035.
  Phenylethyl alcohol <=> Phenylacetaldehyde. Phenylethyl alcohol + NAD+ <=> Phenylacetaldehyde + NADH + H+ (R02611, EC 1.1.1.90). Catalysed by aryl-alcohol dehydrogenase: QWY22_07720.

The pathway described above: Phenylalanine metabolism - Planococcus liqunii
KEGG pathway pliq00360
Class: Metabolism > Amino acid metabolism
